MapMan bin: Cellular respiration > oxidative phosphorylation > NADH dehydrogenase complex > non-core modules > carbonic anhydrase component (gamma-CA)
Species: Lupinus albus
Database: MapMan bin assignment (PLAZA 5.0)
Identifier: 2.4.1.4.10
Parent bin: Cellular respiration > oxidative phosphorylation > NADH dehydrogenase complex > non-core modules

Genes assigned to this bin (4):
- Lalb_Chr05g0212701
- Lalb_Chr16g0377731
- Lalb_Chr23g0266551
- Lalb_Chr08g0245921
